Pathway: Acute myeloid leukemia - Pteropus vampyrus (large flying fox)
KEGG pathway pvp05221
Organism: Pteropus vampyrus (large flying fox) (Eukaryotes > Animals > Mammals > Chiroptera)
Derived from the reference map by orthology, which does not show that the pathway is active here.
Class: Human Diseases > Cancer: specific types

Acute myeloid leukemia (AML) is a disease that is characterized by uncontrolled proliferation of clonal neoplastic cells and accumulation in the bone marrow of blasts with an impaired differentiation program. AML accounts for approximately 80% of all adult leukemias and remains the most common cause of leukemia death. Two major types of genetic events have been described that are crucial for leukemic transformation. A proposed necessary first event is disordered cell growth and upregulation of cell survival genes. The most common of these activating events were observed in the RTK Flt3, in N-Ras and K-Ras, in Kit, and sporadically in other RTKs. Alterations in myeloid transcription factors governing hematopoietic differentiation provide second necessary event for leukemogenesis. Transcription factor fusion proteins such as AML-ETO, PML-RARalpha or PLZF-RARalpha block myeloid cell differentiation by repressing target genes. In other cases, the transcription factors themselves are mutated.

Interactions and regulation (reference wiring, genes placed by orthology)
  Key: -> activation, -| inhibition, => induced expression, =| repressed expression, --- binding, -+- dissociation, ..> indirect effect, -/- lost interaction, ... state change.
  KIT -> PIK3CD group (PIK3CD, PIK3CA, PIK3CB, PIK3R2, PIK3R1, 105297140 [PIK3R1_2_3]); GRB2; STAT3/105306335 [STAT5A]/105306336 [STAT5B]
  GRB2 -> SOS1/SOS2
  SOS1/SOS2 -> HRAS/KRAS/NRAS
  HRAS/KRAS/NRAS -> PIK3CD group; BRAF/RAF1/ARAF
  PIK3CD group is linked to AKT3/AKT1/105300159 [AKT] via Phosphatidylinositol-3,4,5-trisphosphate
  AKT3/AKT1/105300159 [AKT] -> CHUK/IKBKB/IKBKG; MTOR (phosphorylation)
  AKT3/AKT1/105300159 [AKT] -| BAD (phosphorylation)
  CHUK/IKBKB/IKBKG ..> NFKB1/RELA
  MTOR -> RPS6KB1/RPS6KB2
  MTOR -| EIF4EBP1
  BRAF/RAF1/ARAF -> MAP2K1/MAP2K2 (phosphorylation)
  MAP2K1/MAP2K2 -> MAPK1/MAPK3 (phosphorylation)
  STAT3/105306335 [STAT5A]/105306336 [STAT5B] => PIM1; PIM2
  FLT3 -> PIK3CD group; GRB2; STAT3/105306335 [STAT5A]/105306336 [STAT5B]
  FLT3 -| CEBPA; SPI1
  SPI1 -/- CD14; ITGAM; 105309973 [FCGR1A]
  CEBPA -/- PER2
  NRAS -> PIK3CD group; BRAF/RAF1/ARAF
  KRAS -> PIK3CD group; BRAF/RAF1/ARAF
  RUNX1 -/- CSF1R; MPO; CSF2; 105293643 [IL3]
  RUNX1/RUNX1T1 -| CEBPA; SPI1
  RUNX1/RUNX1T1 => JUP
  JUP => 105307128 [CCND1]; MYC; PPARD
  JUP --- TCF7 group (TCF7, TCF7L1, TCF7L2, LEF1)
  SPI1 -/- CSF1R
  RARA/PML => CCNA1/CCNA2; JUP; RARA/ZBTB16; MYC
  RARA/PML -| SPI1
  RARA/PML =| CEBPE
  RARA/ZBTB16 => CCNA1/CCNA2; JUP
  RARA/ZBTB16 =| DUSP6

Genes
  PIM1 (105288389): serine/threonine-protein kinase pim-1 [K04702; EC 2.7.11.1]
  MAPK1 (105289326): mitogen-activated protein kinase 1 isoform X2 [K04371; EC 2.7.11.24]
  SPI1 (105290035): transcription factor PU.1 [K09438]
  TCF7L2 (105291480): transcription factor 7-like 2 isoform X8 [K04491]
  BRAF (105291659): serine/threonine-protein kinase B-raf isoform X1 [K04365; EC 2.7.11.1]
  FLT3 (105292132): receptor-type tyrosine-protein kinase FLT3 [K05092; EC 2.7.10.1]
  MYC (105292561): myc proto-oncogene protein [K04377]
  SOS1 (105292949): son of sevenless homolog 1 isoform X1 [K03099]
  LEF1 (105293004): lymphoid enhancer-binding factor 1 isoform X1 [K04492]
  NFKB1 (105293029): nuclear factor NF-kappa-B p105 subunit isoform X1 [K02580]
  DUSP6 (105293229): dual specificity protein phosphatase 6 [K21946; EC 3.1.3.16, 3.1.3.48]
  CCNA1 (105293290): cyclin-A1 [K06627]
  GRB2 (105293353): growth factor receptor-bound protein 2 isoform X1 [K04364]
  CSF2 (105293539): granulocyte-macrophage colony-stimulating factor [K05427]
  TCF7 (105293567): transcription factor 7 isoform X2 [K02620]
  105293643: interleukin 3 [K04736]
  KIT (105293773): mast/stem cell growth factor receptor Kit isoform X1 [K05091; EC 2.7.10.1]
  KRAS (105294059): GTPase KRas isoform X2 [K07827]
  MTOR (105294429): serine/threonine-protein kinase mTOR [K07203; EC 2.7.11.1]
  ZBTB16 (105295619): zinc finger and BTB domain-containing protein 16 [K10055]
  RUNX1 (105295829): runt-related transcription factor 1 isoform X1 [K08367]
  NRAS (105296550): GTPase NRas isoform X1 [K07828]
  PIK3R2 (105296605): phosphatidylinositol 3-kinase regulatory subunit beta [K02649]
  105297140: phosphatidylinositol 3-kinase regulatory subunit gamma isoform X1 [K02649]
  BAD (105297848): bcl2-associated agonist of cell death [K02158]
  RELA (105297999): transcription factor p65 [K04735]
  TCF7L1 (105298541): transcription factor 7-like 1 isoform X1 [K04490]
  AKT3 (105298702): RAC-gamma serine/threonine-protein kinase isoform X1 [K04456; EC 2.7.11.1]
  RAF1 (105299021): RAF proto-oncogene serine/threonine-protein kinase isoform X1 [K04366; EC 2.7.11.1]
  PIK3R1 (105299371): phosphatidylinositol 3-kinase regulatory subunit alpha isoform X3 [K02649]
  CSF1R (105299435): macrophage colony-stimulating factor 1 receptor [K05090; EC 2.7.10.1]
  CEBPA (105299891): CCAAT/enhancer-binding protein alpha [K09055]
  105300159: RAC-beta serine/threonine-protein kinase isoform X2 [K04456; EC 2.7.11.1]
  EIF4EBP1 (105300185): eukaryotic translation initiation factor 4E-binding protein 1 [K07205]
  CEBPE (105300535): CCAAT/enhancer-binding protein epsilon [K10051]
  IKBKB (105301022): inhibitor of nuclear factor kappa-B kinase subunit beta [K07209; EC 2.7.11.10]
  PPARD (105301024): peroxisome proliferator-activated receptor delta isoform X1 [K04504]
  RPS6KB1 (105302100): ribosomal protein S6 kinase beta-1 isoform X1 [K04688; EC 2.7.11.1]
  MPO (105302124): myeloperoxidase [K10789; EC 1.11.2.2]
  CCNA2 (105302217): cyclin-A2 [K06627]
  IKBKG (105302532): NF-kappa-B essential modulator [K07210]
  AKT1 (105303899): RAC-alpha serine/threonine-protein kinase [K04456; EC 2.7.11.1]
  ITGAM (105304501): integrin alpha-M isoform X1 [K06461]
  MAPK3 (105304566): mitogen-activated protein kinase 3 isoform X1 [K04371; EC 2.7.11.24]
  CHUK (105304619): inhibitor of nuclear factor kappa-B kinase subunit alpha isoform X1 [K04467; EC 2.7.11.10]
  PER2 (105305112): period circadian protein homolog 2 [K02633]
  ARAF (105305459): serine/threonine-protein kinase A-Raf isoform X8 [K08845; EC 2.7.11.1]
  HRAS (105305933): GTPase HRas isoform X1 [K02833]
  STAT3 (105306294): signal transducer and activator of transcription 3 isoform X1 [K04692]
  JUP (105306315): junction plakoglobin isoform X3 [K10056]
  105306335: signal transducer and activator of transcription 5A-like [K11223]
  105306336: signal transducer and activator of transcription 5B [K11224]
  RPS6KB2 (105306550): ribosomal protein S6 kinase beta-2 isoform X1 [K04688; EC 2.7.11.1]
  MAP2K2 (105306744): dual specificity mitogen-activated protein kinase kinase 2 [K04369; EC 2.7.12.2]
  PML (105306822): protein PML isoform X3 [K10054; EC 2.3.2.-]
  CD14 (105306974): monocyte differentiation antigen CD14 [K04391]
  105307128: G1/S-specific cyclin-D1 [K04503]
  PIK3CD (105307215): phosphatidylinositol 4,5-bisphosphate 3-kinase catalytic subunit delta isoform isoform X1 [K00922; EC 2.7.1.153]
  RARA (105307523): retinoic acid receptor alpha isoform X1 [K08527]
  PIK3CA (105307575): phosphatidylinositol 4,5-bisphosphate 3-kinase catalytic subunit alpha isoform [K00922; EC 2.7.1.153]
  RUNX1T1 (105308420): protein CBFA2T1 isoform X1 [K10053]
  PIK3CB (105308956): phosphatidylinositol 4,5-bisphosphate 3-kinase catalytic subunit beta isoform isoform X2 [K00922; EC 2.7.1.153]
  SOS2 (105309535): son of sevenless homolog 2 [K03099]
  MAP2K1 (105309827): dual specificity mitogen-activated protein kinase kinase 1 isoform X1 [K04368; EC 2.7.12.2]
  105309973: high affinity immunoglobulin gamma Fc receptor I-like isoform X1 [K06498]
  PIM2 (105310003): serine/threonine-protein kinase pim-2 [K08806; EC 2.7.11.1]

Compounds on the reference map, across all species
Phosphatidylinositol-3,4,5-trisphosphate

Diseases
  Acute myeloid leukemia (H00003)

Related pathways
  MAPK signaling pathway; Cell cycle; mTOR signaling pathway; PI3K-Akt signaling pathway; Apoptosis; JAK-STAT signaling pathway; Hematopoietic cell lineage
